Pathway: Naphthalene degradation - Xylocopilactobacillus apicola
KEGG pathway xap00626
Organism: Xylocopilactobacillus apicola (Prokaryotes > Bacteria > Bacilli > Xylocopilactobacillus)
Derived from the reference map by orthology, which does not show that the pathway is active here.
Class: Metabolism > Xenobiotics biodegradation and metabolism

## Reactions
- 1-Hydroxymethylnaphthalene => 1-Naphthaldehyde. 1-Hydroxymethylnaphthalene + NAD+ <=> 1-Naphthaldehyde + NADH + H+ (R06917, EC 1.1.1.1). Catalysed by acetaldehyde dehydrogenase / alcohol dehydrogenase: XA3_11210.
- (2-Naphthyl)methanol => 2-Naphthaldehyde. (2-Naphthyl)methanol + NAD+ <=> 2-Naphthaldehyde + NADH + H+ (R06927, EC 1.1.1.1). Catalysed by acetaldehyde dehydrogenase / alcohol dehydrogenase: XA3_11210.
